# Amino acid metabolism > shikimate group amino acid biosynthesis > shikimate pathway > 3-dehydroquinate dehydratase and shikimate dehydrogenase

Organism: Arabidopsis thaliana
Source: MapMan bin assignment (MapMan store resource 532)

Genes assigned to this bin (1):
- MEE32 (dehydroquinate dehydratase, putative / shikimate dehydrogenase)

Identifier: 4.5.1.3
Parent bin: Amino acid metabolism > shikimate group amino acid biosynthesis > shikimate pathway
